One subsystem of EMBL GEMs Pseudobacteroides cellulosolvens ATCC 35603 DSM 2933, a genome-scale metabolic model of Pseudobacteroides cellulosolvens ATCC 35603 DSM 2933: 3 reactions and 1 gene.
The model file names no subsystems; reactions are grouped by the subsystem or pathway that their identifiers have in BiGG, VMH, KEGG or MetaCyc, so a group may be only a fragment of its pathway.

1. Adenosine 5'-phosphosulfate reductase;, EC 1.8.4.10
   Adenosine 5'-phosphosulfate + Reduced thioredoxin => AMP + 2 H+ + Sulfite + Oxidized thioredoxin  (cytosol)
   Genes: WP_036939108.1

2. Sulfite reductase (ferredoxin dependent)
   8 H+ + Sulfite + 3 Ferredoxin (reduced form 4:2) => 3 H2O + Hydrogen sulfide + 3 Ferredoxin (oxidized form 4:2)  (cytosol)

3. Thiosulfate Reductase, EC 2.8.1.3
   2 Reduced glutathione + Thiosulfate <=> Oxidized glutathione + Hydrogen sulfide + Sulfite  (cytosol)

Subsystem: Sulfur metabolism